A KEGG organism pathway
Organism: Enterococcus silesiacus (Prokaryotes > Bacteria > Bacilli > Enterococcus)
Genes are placed on KEGG's reference pathway by orthology. The organism may not use every step.

[Genes]
- ATZ33_08970: exonuclease [K02342; EC 2.7.7.7]
- dnaE (ATZ33_05610): DNA polymerase III subunit alpha [K02337; EC 2.7.7.7]
- polC (ATZ33_05185): DNA polymerase III subunit alpha [K03763; EC 2.7.7.7]
- ATZ33_09210: DNA polymerase III subunit gamma/tau [K02343; EC 2.7.7.7]
- ATZ33_09160: DNA polymerase III subunit delta' [K02341; EC 2.7.7.7]
- ATZ33_05520: DNA polymerase III subunit delta [K02340; EC 2.7.7.7]
- ATZ33_13640: DNA polymerase III subunit beta [K02338; EC 2.7.7.7]
- ATZ33_13475: replicative DNA helicase [K02314; EC 5.6.2.3]
- ATZ33_04750: DNA primase [K02316; EC 2.7.7.101]
- ATZ33_13495: single-stranded DNA-binding protein [K03111]
- ATZ33_03925: ribonuclease HI [K03469; EC 3.1.26.4]
- ATZ33_04570: ribonuclease HII [K03470; EC 3.1.26.4]
- ATZ33_02750: ribonuclease HIII [K03471; EC 3.1.26.4]
- ATZ33_06095: DNA polymerase I [K02335; EC 2.7.7.7]
- ligA (ATZ33_08385): aromatic ring-opening dioxygenase LigA [K01972; EC 6.5.1.2]

This pathway is DNA replication - Enterococcus silesiacus.
KEGG pathway ess03030
Class: Genetic Information Processing > Replication and repair
